A KEGG organism pathway
Organism: Pimephales promelas (fathead minnow) (Eukaryotes > Animals > Fishes > Cypriniformes)
Projected from a reference pathway through KEGG orthologs, so not all of it need apply to this organism.

## Reaction sequence 1 (genes listed for only part of it)
1) L-Tryptophan => L-Formylkynurenine. L-Tryptophan + Oxygen <=> L-Formylkynurenine (R00678, EC 1.13.11.11, 1.13.11.52). Catalysed by tryptophan 2,3-dioxygenase: 120474314, tdo2b (120480232); indoleamine 2,3-dioxygenase: ido1 (120481312).
2) L-Formylkynurenine => L-Kynurenine. L-Formylkynurenine + H2O <=> Formate + L-Kynurenine (R01959, EC 3.5.1.9). Catalysed by arylformamidase: afmid (120491974).
3) L-Kynurenine => 3-Hydroxy-L-kynurenine. L-Kynurenine + Oxygen + NADPH + H+ <=> 3-Hydroxy-L-kynurenine + NADP+ + H2O (R01960, EC 1.14.13.9). Catalysed by kynurenine 3-monooxygenase: kmo (120479379).
4) 3-Hydroxy-L-kynurenine => 3-Hydroxyanthranilate. Reaction R02668. No gene is listed for this step.
5) 3-Hydroxyanthranilate => 2-Amino-3-carboxymuconate semialdehyde. 3-Hydroxyanthranilate + Oxygen <=> 2-Amino-3-carboxymuconate semialdehyde (R02665, EC 1.13.11.6). Catalysed by 3-hydroxyanthranilate 3,4-dioxygenase: haao (120463981).
6) 2-Amino-3-carboxymuconate semialdehyde => 2-Aminomuconate semialdehyde. 2-Amino-3-carboxymuconate semialdehyde <=> 2-Aminomuconate semialdehyde + CO2 (R04323, EC 4.1.1.45). Catalysed by aminocarboxymuconate-semialdehyde decarboxylase: acmsd (120466973).
7) 2-Aminomuconate semialdehyde => 2-Aminomuconate. 2-Aminomuconate semialdehyde + NAD+ + H2O <=> 2-Aminomuconate + H+ + NADH (R03889, EC 1.2.1.32). Catalysed by aminomuconate-semialdehyde dehydrogenase: aldh8a1 (120462901).

## Reaction sequence 2
1) L-Tryptophan => 5-Hydroxy-L-tryptophan. Tetrahydrobiopterin + L-Tryptophan + Oxygen <=> 5-Hydroxy-L-tryptophan + Dihydrobiopterin + H2O (R01814, EC 1.14.16.4). Catalysed by tryptophan 5-monooxygenase: tph1b (120468429), 120475344, tph1a (120475345), tph2 (120493909).
2) 5-Hydroxy-L-tryptophan => Serotonin. 5-Hydroxy-L-tryptophan <=> Serotonin + CO2 (R02701, EC 4.1.1.28). Catalysed by aromatic-L-amino-acid/L-tryptophan decarboxylase: ddc (120477505).
3) Serotonin => N-Acetylserotonin. Acetyl-CoA + Serotonin <=> CoA + N-Acetylserotonin (R02911, EC 2.3.1.87). Catalysed by arylalkylamine N-acetyltransferase: aanat1 (120466727), aanat2 (120489294).
4) N-Acetylserotonin => Melatonin. S-Adenosyl-L-methionine + N-Acetylserotonin <=> S-Adenosyl-L-homocysteine + Melatonin (R03130, EC 2.1.1.4). Catalysed by acetylserotonin O-methyltransferase: asmt2 (120487322).

## Further reactions
* L-Tryptophan => Tryptamine. L-Tryptophan <=> Tryptamine + CO2 (R00685, EC 4.1.1.105, 4.1.1.28). Catalysed by aromatic-L-amino-acid/L-tryptophan decarboxylase: ddc.
* 3-Hydroxyanthranilate => Cinnavalininate. 2 3-Hydroxyanthranilate + 4 Oxygen <=> Cinnavalininate + 2 Superoxide + 2 Hydrogen peroxide + 2 H+ (R02670, EC 1.11.1.6). Catalysed by catalase: cat (120477821).
* Indole-3-acetaldehyde => Indole-3-acetate. Indole-3-acetaldehyde + NAD+ + H2O <=> Indole-3-acetate + NADH + H+ (R02678, EC 1.2.1.3). Catalysed by aldehyde dehydrogenase (NAD+): aldh2.2 (120472096), aldh3a1 (120478684), aldh3a2a (120478685), aldh3a2b (120482441), aldh16a1 (120489575); aldehyde dehydrogenase family 9 member A1: aldh9a1b (120471402), 120482966, aldh9a1a.1 (120483018); aldehyde dehydrogenase family 7 member A1: aldh7a1 (120479733).
* L-Tryptophan => Indolepyruvate. L-Tryptophan + H2O + Oxygen <=> Indolepyruvate + Ammonia + Hydrogen peroxide (R00677, EC 1.4.3.2). Catalysed by L-amino-acid oxidase: il4i1 (120478840).
* Formylanthranilate => Anthranilate. Formylanthranilate + H2O <=> Formate + Anthranilate (R00988, EC 3.5.1.9). Catalysed by arylformamidase: afmid.
* L-Kynurenine => 4-(2-Aminophenyl)-2,4-dioxobutanoate. L-Kynurenine + 2-Oxoglutarate <=> 4-(2-Aminophenyl)-2,4-dioxobutanoate + L-Glutamate (R01956, EC 2.6.1.7). Catalysed by kynurenine---oxoglutarate transaminase / cysteine-S-conjugate beta-lyase / glutamine---phenylpyruvate transaminase: kyat1 (120469578), 120493176; kynurenine/2-aminoadipate aminotransferase: aadat (120470199).
* 3-Hydroxy-L-kynurenine => 4-(2-Amino-3-hydroxyphenyl)-2,4-dioxobutanoate. 3-Hydroxy-L-kynurenine + 2-Oxoglutarate <=> 4-(2-Amino-3-hydroxyphenyl)-2,4-dioxobutanoate + L-Glutamate (R04171, EC 2.6.1.7). Catalysed by kynurenine---oxoglutarate transaminase / cysteine-S-conjugate beta-lyase / glutamine---phenylpyruvate transaminase: kyat1, 120493176; kynurenine/2-aminoadipate aminotransferase: aadat.
* 3-Hydroxykynurenamine => 4,8-Dihydroxyquinoline. 3-Hydroxykynurenamine + Oxygen <=> 4,8-Dihydroxyquinoline + Ammonia + Hydrogen peroxide (R04907, EC 1.4.3.4). Catalysed by monoamine oxidase: si:ch211-127i16.2 (120482213), maoa (120482326).
* 2-Oxoadipate => Glutaryl-CoA. 2-Oxoadipate + CoA + NAD+ <=> Glutaryl-CoA + CO2 + NADH + H+ (R01933, EC 1.2.1.-). Catalysed by dihydrolipoyl dehydrogenase: dld (120460372); 2-oxoglutarate dehydrogenase E2 component (dihydrolipoamide succinyltransferase): dlst (120462433); 2-oxoadipate dehydrogenase E1 component: dhtkd1 (120475341).
* Glutaryl-CoA => Crotonoyl-CoA. Glutaryl-CoA + Electron-transferring flavoprotein <=> Crotonoyl-CoA + Reduced electron-transferring flavoprotein + CO2 (R02488, EC 1.3.8.6). Catalysed by glutaryl-CoA dehydrogenase: gcdhb (120473095), gcdha (120473797).
* Crotonoyl-CoA => (S)-3-Hydroxybutanoyl-CoA. (S)-3-Hydroxybutanoyl-CoA <=> Crotonoyl-CoA + H2O (R03026, EC 4.2.1.17). Catalysed by enoyl-CoA hydratase: echs1 (120480023); enoyl-CoA hydratase / 3-hydroxyacyl-CoA dehydrogenase / 3,2-trans-enoyl-CoA isomerase: ehhadh (120487255); enoyl-CoA hydratase / long-chain 3-hydroxyacyl-CoA dehydrogenase: hadhaa (120460162), hadhab (120476495).
* (S)-3-Hydroxybutanoyl-CoA => Acetoacetyl-CoA. (S)-3-Hydroxybutanoyl-CoA + NAD+ <=> Acetoacetyl-CoA + NADH + H+ (R01975, EC 1.1.1.35). Catalysed by 3-hydroxyacyl-CoA dehydrogenase: hadh (120491177); enoyl-CoA hydratase / 3-hydroxyacyl-CoA dehydrogenase / 3,2-trans-enoyl-CoA isomerase: ehhadh.
* Acetoacetyl-CoA => Acetyl-CoA. 2 Acetyl-CoA <=> CoA + Acetoacetyl-CoA (R00238, EC 2.3.1.9). Catalysed by acetyl-CoA C-acetyltransferase: acat1 (120483229), acat2 (120494044).
* 5-Hydroxy-L-tryptophan => 5-Hydroxy-N-formylkynurenine. 5-Hydroxy-L-tryptophan + Oxygen <=> 5-Hydroxy-N-formylkynurenine (R02702, EC 1.13.11.52). Catalysed by indoleamine 2,3-dioxygenase: ido1.
* 5-Hydroxy-N-formylkynurenine => 5-Hydroxykynurenine. 5-Hydroxy-N-formylkynurenine + H2O <=> 5-Hydroxykynurenine + Formate (R04911, EC 3.5.1.9). Catalysed by arylformamidase: afmid.
* 5-Hydroxykynurenine => 5-Hydroxykynurenamine. 5-Hydroxykynurenamine + CO2 <=> 5-Hydroxykynurenine (R04909, EC 4.1.1.28). Catalysed by aromatic-L-amino-acid/L-tryptophan decarboxylase: ddc.
* 5-Hydroxykynurenamine => 4,6-Dihydroxyquinoline. 5-Hydroxykynurenamine + H2O + Oxygen <=> 4,6-Dihydroxyquinoline + Ammonia + Hydrogen peroxide + H2O (R04908, EC 1.4.3.4). Catalysed by monoamine oxidase: si:ch211-127i16.2, maoa.
* Serotonin => 5-Hydroxyindoleacetaldehyde. Serotonin + H2O + Oxygen <=> 5-Hydroxyindoleacetaldehyde + Ammonia + Hydrogen peroxide (R02908, EC 1.4.3.4). Catalysed by monoamine oxidase: si:ch211-127i16.2, maoa.
* 5-Hydroxyindoleacetaldehyde => 5-Hydroxyindoleacetate. 5-Hydroxyindoleacetaldehyde + NAD+ + H2O <=> 5-Hydroxyindoleacetate + H+ + NADH (R04903, EC 1.2.1.3). Catalysed by aldehyde dehydrogenase (NAD+): aldh2.2, aldh3a1, aldh3a2a, aldh3a2b, aldh16a1; aldehyde dehydrogenase family 9 member A1: aldh9a1b, 120482966, aldh9a1a.1; aldehyde dehydrogenase family 7 member A1: aldh7a1.
* 5-Hydroxyindoleacetate => 5-Methoxyindoleacetate. S-Adenosyl-L-methionine + 5-Hydroxyindoleacetate <=> S-Adenosyl-L-homocysteine + 5-Methoxyindoleacetate (R04905, EC 2.1.1.4). Catalysed by acetylserotonin O-methyltransferase: asmt2.
* 5-Hydroxyindoleacetaldehyde => 5-Hydroxyindoleacetate. 5-Hydroxyindoleacetaldehyde + Oxygen + H2O <=> 5-Hydroxyindoleacetate + Hydrogen peroxide (R04904, EC 1.2.3.1). Catalysed by aldehyde oxidase: aox6 (120486809), aox5 (120486811).
* Serotonin => Formyl-5-hydroxykynurenamine. Serotonin + Oxygen <=> Formyl-5-hydroxykynurenamine (R02909, EC 1.13.11.52). Catalysed by indoleamine 2,3-dioxygenase: ido1.
* Melatonin => Formyl-N-acetyl-5-methoxykynurenamine. Melatonin + Oxygen <=> Formyl-N-acetyl-5-methoxykynurenamine (R03628, EC 1.13.11.52). Catalysed by indoleamine 2,3-dioxygenase: ido1.
* Melatonin => 6-Hydroxymelatonin. Melatonin + [Reduced NADPH---hemoprotein reductase] + Oxygen <=> 6-Hydroxymelatonin + [Oxidized NADPH---hemoprotein reductase] + H2O (R03629, EC 1.14.14.1). Catalysed by cytochrome P450 family 1 subfamily B1: cyp1b1 (120468625).
* Tryptamine => Indole-3-acetaldehyde. Tryptamine + H2O + Oxygen <=> Indole-3-acetaldehyde + Ammonia + Hydrogen peroxide (R02173, EC 1.4.3.22, 1.4.3.4). Catalysed by monoamine oxidase: si:ch211-127i16.2, maoa; diamine oxidase: 120467772, 120467773.

This pathway is Tryptophan metabolism - Pimephales promelas (fathead minnow).
KEGG pathway pprm00380
Class: Metabolism > Amino acid metabolism

## Modules complete in this genome
* Melatonin biosynthesis, animals, tryptophan => serotonin => melatonin (M00037)
* Tryptophan metabolism, tryptophan => kynurenine => 2-aminomuconate (M00038)
